Organism: Silicimonas algicola KC90, genome GCF_003970735.1 (Alphaproteobacteria); 21 of 21 orthologous groups of one pathway present.

- RpsA, Ribosomal protein S1 (COG0539): EF888_RS17545 (WP_109759568.1, 559 aa)
- RpsB, Ribosomal protein S2 (COG0052): EF888_RS10370 (WP_109758930.1, 287 aa)
- RpsC, Ribosomal protein S3 (COG0092): EF888_RS20255 (WP_109760330.1, 240 aa)
- RpsD, Ribosomal protein S4 or related protein (COG0522): EF888_RS18285 (WP_109759442.1, 206 aa)
- RpsE, Ribosomal protein S5 (COG0098): EF888_RS20190 (WP_109760343.1, 192 aa)
- RpsF, Ribosomal protein S6 (COG0360): EF888_RS03990 (WP_109757554.1, 120 aa)
- RpsG, Ribosomal protein S7 (COG0049): EF888_RS20310 (WP_109759034.1, 156 aa)
- RpsH, Ribosomal protein S8 (COG0096): EF888_RS20205 (WP_109760340.1, 130 aa)
- RpsI, Ribosomal protein S9 (COG0103): EF888_RS08615 (WP_109758615.1, 167 aa)
- RpsJ, Ribosomal protein S10 (COG0051): EF888_RS20295 (WP_109760496.1, 102 aa)
- RpsK, Ribosomal protein S11 (COG0100): EF888_RS20150 (WP_109760351.1, 128 aa)
- RpsL, Ribosomal protein S12 (COG0048): EF888_RS20315 (WP_109759035.1, 123 aa)
- RpsM, Ribosomal protein S13 (COG0099): EF888_RS20155 (WP_109760350.1, 122 aa)
- RpsN, Ribosomal protein S14 (COG0199): EF888_RS20210 (WP_109760339.1, 101 aa)
- RpsO, Ribosomal protein S15P/S13E (COG0184): EF888_RS01330 (WP_109760518.1, 89 aa)
- RpsP, Ribosomal protein S16 (COG0228): EF888_RS02675 (WP_109757327.1, 132 aa)
- RpsQ, Ribosomal protein S17 (COG0186): EF888_RS20230 (WP_109760335.1, 76 aa)
- RpsR, Ribosomal protein S18 (COG0238): EF888_RS03985 (WP_109757553.1, 75 aa)
- RpsS, Ribosomal protein S19 (COG0185): EF888_RS20265 (WP_109760328.1, 92 aa)
- RpsT, Ribosomal protein S20 (COG0268): EF888_RS21595 (WP_109759269.1, 87 aa)
- RpsU, Ribosomal protein S21 (COG0828): EF888_RS18840 (WP_007818122.1, 68 aa)

Pathway or system: Ribosome 30S subunit.
